Organism: Oryza sativa ssp. indica
Source: MapMan bin assignment (PLAZA 5.0)

Genes assigned to this bin (1):
- OsR498G0612215700.01

MapMan bin: RNA biosynthesis > RNA polymerase I-dependent transcription > transcription termination factor (TTF1)
Identifier: 15.2.6
Parent bin: RNA biosynthesis > RNA polymerase I-dependent transcription
